Organism: Defluviicoccus vanus. Proteins placed by automatic annotation (unreviewed entries).

Member: glycine hydroxymethyltransferase (EC 2.1.2.1); D-alanine 2-hydroxymethyltransferase (EC 2.1.2.7). Genes: glyA (HQ394_00315, A0A7H1MX99)
  (6R)-5,10-methylene-5,6,7,8-tetrahydrofolate + glycine + H2O = (6S)-5,6,7,8-tetrahydrofolate + L-serine [RHEA:15481]
  (6R)-5,10-methylene-5,6,7,8-tetrahydrofolate + D-alanine + H2O = 2-methylserine + (6S)-5,6,7,8-tetrahydrofolate [RHEA:10064]
Member: methylenetetrahydrofolate dehydrogenase (NADP(+)) (EC 1.5.1.5); methenyltetrahydrofolate cyclohydrolase (EC 3.5.4.9). Genes: folD (HQ394_06745, A0A7H1N637)
  (6R)-5,10-methylene-5,6,7,8-tetrahydrofolate + NADP(+) = (6R)-5,10-methenyltetrahydrofolate + NADPH [RHEA:22812]
  (6R)-5,10-methenyltetrahydrofolate + H2O = (6R)-10-formyltetrahydrofolate + H(+) [RHEA:23700]

Pathway: tetrahydrofolate interconversion (one-carbon metabolism) in Defluviicoccus vanus.
